A KEGG organism pathway
Organism: Paraburkholderia graminis (Prokaryotes > Bacteria > Betaproteobacteria > Paraburkholderia)
The steps and any description are KEGG's general ones. This genome's genes are matched to them by orthology.

[Reaction sequence 1 (genes listed for only part of it)]
Step 1: UDP-N-acetyl-alpha-D-glucosamine => UDP-3-O-(3-hydroxytetradecanoyl)-N-acetylglucosamine. (3R)-3-Hydroxytetradecanoyl-[acyl-carrier protein] + UDP-N-acetyl-alpha-D-glucosamine <=> Acyl-carrier protein + UDP-3-O-(3-hydroxytetradecanoyl)-N-acetylglucosamine (R04567, EC 2.3.1.129). Catalysed by UDP-N-acetylglucosamine acyltransferase: CUJ91_10195.
Step 2: UDP-3-O-(3-hydroxytetradecanoyl)-N-acetylglucosamine => UDP-3-O-(3-hydroxytetradecanoyl)-D-glucosamine. UDP-3-O-(3-hydroxytetradecanoyl)-N-acetylglucosamine + H2O <=> UDP-3-O-(3-hydroxytetradecanoyl)-D-glucosamine + Acetate (R04587, EC 3.5.1.108). Catalysed by UDP-3-O-[3-hydroxymyristoyl] N-acetylglucosamine deacetylase: CUJ91_15685.
Step 3: UDP-3-O-(3-hydroxytetradecanoyl)-D-glucosamine => UDP-2,3-bis(3-hydroxytetradecanoyl)glucosamine. UDP-3-O-(3-hydroxytetradecanoyl)-D-glucosamine + (3R)-3-Hydroxytetradecanoyl-[acyl-carrier protein] <=> UDP-2,3-bis(3-hydroxytetradecanoyl)glucosamine + Acyl-carrier protein (R04550, EC 2.3.1.191). Catalysed by UDP-3-O-[3-hydroxymyristoyl] glucosamine N-acyltransferase: lpxD (CUJ91_10205).
Step 4: UDP-2,3-bis(3-hydroxytetradecanoyl)glucosamine => Lipid X. UDP-2,3-bis(3-hydroxytetradecanoyl)glucosamine + H2O <=> UMP + Lipid X (R04549, EC 3.6.1.54). Catalysed by UDP-2,3-diacylglucosamine hydrolase: CUJ91_11290.
Step 5: UDP-2,3-bis(3-hydroxytetradecanoyl)glucosamine + Lipid X => Lipid A disaccharide. UDP-2,3-bis(3-hydroxytetradecanoyl)glucosamine + Lipid X <=> UDP + Lipid A disaccharide (R04606, EC 2.4.1.182). Catalysed by lipid-A-disaccharide synthase: CUJ91_10190.
Step 6: Lipid A disaccharide => 2,3,2'3'-Tetrakis(3-hydroxytetradecanoyl)-D-glucosaminyl-1,6-beta-D-glucosamine 1,4'-bisphosphate. ATP + Lipid A disaccharide <=> ADP + 2,3,2'3'-Tetrakis(3-hydroxytetradecanoyl)-D-glucosaminyl-1,6-beta-D-glucosamine 1,4'-bisphosphate (R04657, EC 2.7.1.130). Catalysed by tetraacyldisaccharide 4'-kinase: CUJ91_14375.
Step 7: 2,3,2'3'-Tetrakis(3-hydroxytetradecanoyl)-D-glucosaminyl-1,6-beta-D-glucosamine 1,4'-bisphosphate => 3-Deoxy-D-manno-octulosonyl-lipid IV(A). 2,3,2'3'-Tetrakis(3-hydroxytetradecanoyl)-D-glucosaminyl-1,6-beta-D-glucosamine 1,4'-bisphosphate + CMP-3-deoxy-D-manno-octulosonate <=> 3-Deoxy-D-manno-octulosonyl-lipid IV(A) + CMP (R04658, EC 2.4.99.12). Catalysed by 3-deoxy-D-manno-octulosonic-acid transferase: CUJ91_03670.
Step 8: 3-Deoxy-D-manno-octulosonyl-lipid IV(A) => KDO2-lipid IVA. 3-Deoxy-D-manno-octulosonyl-lipid IV(A) + CMP-3-deoxy-D-manno-octulosonate <=> KDO2-lipid IVA + CMP (R05074, EC 2.4.99.13). Catalysed by 3-deoxy-D-manno-octulosonic-acid transferase: CUJ91_03670.
Step 9: KDO2-lipid IVA => Lauroyl-KDO2-lipid IV(A). Dodecanoyl-[acyl-carrier protein] + KDO2-lipid IVA <=> Lauroyl-KDO2-lipid IV(A) + Acyl-carrier protein (R05146, EC 2.3.1.241). Catalysed by Kdo2-lipid IVA lauroyltransferase/acyltransferase: CUJ91_00815, CUJ91_05260.
Step 10: Lauroyl-KDO2-lipid IV(A) => KDO2-lipid A. Reaction R05075. No gene is listed for this step.

[Further reactions]
Lipid IVB => Deacyl-lipid IVB. Lipid IVB + H2O <=> Deacyl-lipid IVB + (R)-3-Hydroxymyristic acid (R12198, EC 3.1.1.-). Catalysed by lipid A 3-O-deacylase: CUJ91_01810.
2,3,2'3'-Tetrakis(3-hydroxytetradecanoyl)-D-glucosaminyl-1,6-beta-D-glucosamine 1,4'-bisphosphate => Deacyl-lipid IVA. 2,3,2'3'-Tetrakis(3-hydroxytetradecanoyl)-D-glucosaminyl-1,6-beta-D-glucosamine 1,4'-bisphosphate + H2O <=> Deacyl-lipid IVA + (R)-3-Hydroxymyristic acid (R12199, EC 3.1.1.-). Catalysed by lipid A 3-O-deacylase: CUJ91_01810.
Octadecanoyl-[acyl-carrier protein] + H. pylori KDO2-lipid IVA <=> Stearoyl-KDO2-lipid IVA + Acyl-carrier protein (R12193, EC 2.3.1.-). Catalysed by Kdo2-lipid IVA lauroyltransferase/acyltransferase: CUJ91_00815, CUJ91_05260.
3-Deoxy-D-manno-octulosonyl-lipid IV(A) + CMP-3-deoxy-D-manno-octulosonate <=> Di[3-deoxy-D-manno-octulosonyl]-lipid IV(A) + CMP (R06285, EC 2.4.99.13). Catalysed by 3-deoxy-D-manno-octulosonic-acid transferase: CUJ91_03670.

[Other genes on the map]
waaC (CUJ91_03660): lipopolysaccharide heptosyltransferase I [K02841; EC 2.4.99.23]
waaC (CUJ91_17445): lipopolysaccharide heptosyltransferase I [K02841; EC 2.4.99.23]
waaF (CUJ91_14815): lipopolysaccharide heptosyltransferase II [K02843; EC 2.4.99.24]

Name of this pathway: Lipopolysaccharide biosynthesis - Paraburkholderia graminis
KEGG pathway pgp00540
Class: Metabolism > Glycan biosynthesis and metabolism
